Sterol Biosynthesis in Mycoplasma mobile 163K
Subsystem of EMBL GEMs Mycoplasma mobile 163K, a genome-scale metabolic model of Mycoplasma mobile 163K. It holds 3 reactions.
The model file names no subsystems; reactions are grouped by the subsystem or pathway that their identifiers have in BiGG, VMH, KEGG or MetaCyc, so a group may be only a fragment of its pathway.

1. Mevalonate kinase  gtp, EC 2.7.1.36
   GTP + R Mevalonate => GDP + H+ + R 5 Phosphomevalonate  (cytosol)

2. Phosphomevalonate kinase, EC 2.7.4.2
   ATP + R 5 Phosphomevalonate => ADP + R 5 Diphosphomevalonate  (cytosol)

3. Diphosphomevalonate decarboxylase, EC 4.1.1.33
   ATP + R 5 Diphosphomevalonate => ADP + CO2 + Isopentenyl diphosphate + Phosphate  (cytosol)